Tetrahydrofolate biosynthesis II

Organism: Brassica rapa
Source: Plant Reactome R-BRA-1119523; GO: tetrahydrofolate biosynthetic process (GO:0046654)

Inferred computationally, by protein orthology, from the curated rice pathway; names of forms and residue numbers follow that pathway's proteins.

Part of: Cofactor biosyntheses

Steps, following the curated links (steps without a link are placed after those that make their inputs):

Step 1. dihydroneopterin aldolase
dihydroneopterin → glycolaldehyde + 6-hydroxymethyl-dihydropterin
Takes place in: cytosol
Catalyst: Homologues of dihydroneopterin aldolase (LOC_OS08G44210.1), dihydroneopterin aldolase activity (EC 4.1.2.25)
Where:
  dihydroneopterin = 7,8-dihydroneopterin
  Homologues of dihydroneopterin aldolase (LOC_OS08G44210.1) = any of A01p053590.1_BraROA, A05p047770.1_BraROA, A05p047760.1_BraROA
Followed by: step 2

Step 2. 2-amino-4-hydroxy-6-hydroxymethyldihydropteridine pyrophosphokinase
6-hydroxymethyl-dihydropterin + ATP → 2-amino-4-hydroxy-6-hydroxymethyl-7,8-dihydropteridine diphosphate + AMP
Takes place in: cytosol
Catalyst: A01p008400.1_BraROA, 2-amino-4-hydroxy-6-hydroxymethyldihydropteridine diphosphokinase activity (EC 2.7.6.3)
Where:
  2-amino-4-hydroxy-6-hydroxymethyl-7,8-dihydropteridine diphosphate = (2-amino-4-hydroxy-7,8-dihydropteridin-6-yl)methyl trihydrogen diphosphate
Followed by: step 3

Step 3. Dihydropteroate synthase
ABENZ + 2-amino-4-hydroxy-6-hydroxymethyl-7,8-dihydropteridine diphosphate → 7,8-dihydropteroate + PPi
Takes place in: cytosol
Catalyst: dihydropteroate synthase, dihydropteroate synthase activity (EC 2.5.1.15)
Where:
  ABENZ = 4-aminobenzoic acid
  7,8-dihydropteroate = 7,8-dihydropteroic acid
  dihydropteroate synthase = any of A01p008400.1_BraROA, Homologues of vacuolar protein-sorting protein bro1 (LOC_OS10G35250.1)
  Homologues of vacuolar protein-sorting protein bro1 (LOC_OS10G35250.1) = any of A06p012610.1_BraROA, A09p075450.1_BraROA

Step 4. dihydrofolate reductase
DHF + NADPH + H+ → NADP+ + THF
Takes place in: cytosol
Catalyst: A03p028650.1_BraROA, dihydrofolate reductase activity (EC 1.5.1.3)
Where:
  DHF = dihydrofolate(2-)
  THF = (6S)-5,6,7,8-tetrahydrofolate(2-)
Followed by: step 6, step 5
Leads on, in another pathway, to: Glycine hydroxymethyltransferase (in Glycine biosynthesis I); Glycine hydroxymethyltransferase II (in Folate polyglutamylation I)

Step 5. tetrahydrofolate synthase
ATP + L-Glu + THF → ADP + Pi + THF-L-glutamate
Takes place in: cytosol
Catalyst: tetrahydrofolate synthase, tetrahydrofolylpolyglutamate synthase activity (EC 6.3.2.17)
Where:
  L-Glu = L-glutamate(1-)
  THF-L-glutamate = 5,6,7,8-tetrahydrofolyl-L-glutamic acid
  tetrahydrofolate synthase = any of Homologues of folylpolyglutamate synthetase (LOC_OS10G35940.1), A09p015590.1_BraROA
  Homologues of folylpolyglutamate synthetase (LOC_OS10G35940.1) = any of A10p037460.1_BraROA, A03p002520.1_BraROA

Step 6. folylpolyglutamate synthetase
ATP + a tetrahydrofolate polyglutamate + L-Glu → ADP + Pi + a tetrahydrofolate polyglutamate
Takes place in: cytosol
Catalyst: tetrahydrofolate synthase, tetrahydrofolylpolyglutamate synthase activity (EC 6.3.2.17)
Follows, from another pathway: Glycine hydroxymethyltransferase (in Glycine biosynthesis I)

Step 7. an N10-formyl-tetrahydrofolate+ADP+phosphate->a tetrahydrofolate polyglutamate+ATP+formate
an N10-formyl-tetrahydrofolate + ADP + Pi → a tetrahydrofolate polyglutamate + ATP + HCOOH
Takes place in: cytosol
Catalyst: Homologues of formate--tetrahydrofolate ligase (LOC_OS09G27420.1)
Where:
  HCOOH = formate
  Homologues of formate--tetrahydrofolate ligase (LOC_OS09G27420.1) = any of A05p023940.1_BraROA, A06p003750.1_BraROA

Members (12): A01p008400.1_BraROA, A01p053590.1_BraROA, A03p002520.1_BraROA, A03p028650.1_BraROA, A05p023940.1_BraROA, A05p047760.1_BraROA, A05p047770.1_BraROA, A06p003750.1_BraROA, A06p012610.1_BraROA, A09p015590.1_BraROA, A09p075450.1_BraROA, A10p037460.1_BraROA